Meiosis - yeast in Komagataella phaffii GS115
Subsystem of ecModel_batch_improved (Yeast-Species-GEMs, ec_Komagataella_pastoris_GEM), a genome-scale metabolic model of Komagataella phaffii GS115. It holds 5 reactions and 3 genes.

- ATP -> 3',5'-cyclic AMP + diphosphate in the cytoplasm. adenylate cyclase (EC 4.6.1.1), encoded by PAS_chr4_0356.
- D-fructose [extracellular] + H+ [extracellular] -> D-fructose [cytoplasm] + H+ [cytoplasm]. D-fructose transport, encoded by PAS_chr1-4_0570.
- D-galactose [extracellular] + H+ [extracellular] -> D-galactose [cytoplasm] + H+ [cytoplasm]. D-galactose transport, encoded by PAS_chr1-1_0028 or PAS_chr1-4_0570.
- D-mannose [extracellular] + H+ [extracellular] -> D-mannose [cytoplasm] + H+ [cytoplasm]. D-mannose transport, encoded by PAS_chr1-4_0570.
- D-glucose [extracellular] -> D-glucose [cytoplasm]. glucose transport, encoded by PAS_chr1-4_0570 or PAS_chr1-1_0028.